EMBL GEMs Marinitoga hydrogenitolerans DSM 16785: Valine, leucine and isoleucine degradation
Organism: Marinitoga hydrogenitolerans DSM 16785
3 reactions and 1 gene.
The model file names no subsystems; reactions are grouped by the subsystem or pathway that their identifiers have in BiGG, VMH, KEGG or MetaCyc, so a group may be only a fragment of its pathway.

reaction | equation | compartment | EC | gene rule | PMID
2 Methylprop 2 enoyl CoA  2 Methylbut 2 enoyl CoA | H2O + Trans-2-Methylbut-2-enoyl-CoA <=> (S)-3-Hydroxy-2-methylbutyryl-CoA | cytosol | 4.2.1.17 | - | -
3 hydroxyacyl CoA dehydrogenase  2 Methylacetoacetyl CoA | NAD+ + (S)-3-Hydroxy-2-methylbutyryl-CoA <=> H+ + NADH + 2-Methyl-3-acetoacetyl-CoA | cytosol | 1.1.1.35 | - | -
2-Methylacetyl-CoA thiolase | CoA + 2-Methyl-3-acetoacetyl-CoA => Acetyl-CoA + Propanoyl-CoA | cytosol | 2.3.1.9 | WP_072865641.1 | -